MapMan bin: Cellular respiration > oxidative phosphorylation > alternative NAD(P)H dehydrogenase activities > mitochondrial uncoupling protein (PUMP)
Species: Trifolium pratense
Database: MapMan bin assignment (PLAZA 5.0)
Identifier: 2.4.2.3
Parent bin: Cellular respiration > oxidative phosphorylation > alternative NAD(P)H dehydrogenase activities

Genes assigned to this bin (3):
- TPR.G1565
- TPR.G30112
- TPR.G8208
